DNA replication Initiation

Organism: Triticum dicoccoides
Source: Plant Reactome R-TDI-9675824; GO: DNA replication initiation (GO:0006270)

Inferred computationally, by protein orthology, from the curated rice pathway; names of forms and residue numbers follow that pathway's proteins.

Part of: Synthesis of DNA

Steps, following the curated links (steps without a link are placed after those that make their inputs):

(1) Formation of GINS complex
Homologues of PSF1 + Homologues of PSF2 + Homologues of PSF3 + Homologues of SLD5 => GINS complex
Takes place in: nucleoplasm
Where:
  Homologues of PSF1 = any of TRIDC1BG047690, TRIDC1AG041820
  Homologues of PSF2 = any of TRIDC1AG056430, LOC119291191, LOC119349456
  Homologues of PSF3 = any of LOC119349115, LOC119272178, LOC119287770, LOC119277248
  Homologues of SLD5 = any of LOC119269937, TRIDC3BG064780
  GINS complex = complex of Homologues of PSF1, Homologues of PSF2, Homologues of PSF3, Homologues of SLD5
Followed by: step 2

(2) Recruitment of multiple proteins at replication fork
Homologues of CDC45 + GINS complex + MCM2-7 + Replication Fork => Unwinding complex at replication fork
Takes place in: nucleoplasm
Where:
  Homologues of CDC45 = any of LOC119286230, LOC119295578, TRIDC5AG023980, TRIDC5BG025140
  MCM2-7 = complex of Homologues of MCM2, Homologues of MCM3, Homologues of MCM4, Homologues of MCM5, Homologues of MCM6, Homologues of MCM7
  Homologues of MCM2 = any of LOC119280118, LOC119344655
  Homologues of MCM3 = any of LOC119348684, LOC119283817
  Homologues of MCM4 = any of TRIDC3BG032660, TRIDC3AG029290
  Homologues of MCM5 = any of TRIDC6BG062850, TRIDC6AG054000
  Homologues of MCM6 = any of LOC119368963, LOC119329741
  Homologues of MCM7 = any of LOC119300058, LOC119307815
  Unwinding complex at replication fork = complex of Replication Fork, Homologues of CDC45, GINS complex, MCM2-7

(3) Synthesis of 6-10 nucelotide RNA primer at origin
DNA polymerase alpha:primase:POLE:origin complex + NTP => POLE + RNA primer:origin duplex:DNA polymerase alpha:primase complex
Takes place in: nucleoplasm
Catalysed by: DNA polymerase alpha:primase:POLE:origin complex, DNA-directed RNA polymerase activity (EC 2.7.7.6)
Where:
  DNA polymerase alpha:primase:POLE:origin complex = complex of Homologues of POLA1, Homologues of POLA2, Homologues of POLA3, Ghost homologue of POLA4, 2 Ghost homologue of POLE1, Ghost homologue of POLE2, Homologues of POLE2, origin of replication
  Homologues of POLA1 = any of TRIDC3AG054590, TRIDC3BG061140
  Homologues of POLA2 = any of TRIDC7BG056250, LOC119330458
  Homologues of POLA3 = any of LOC119354964, LOC119364099
  Homologues of POLE2 = any of LOC119267304, LOC119275171
  NTP = any of ATP, CTP, GTP, UTP
  POLE = complex of Ghost homologue of POLE1, Homologues of POLE2
  RNA primer:origin duplex:DNA polymerase alpha:primase complex = complex of RNA primer, origin of replication, DNA polymerase alpha:primase
  DNA polymerase alpha:primase = complex of Homologues of POLA1, Homologues of POLA2, Homologues of POLA3, Ghost homologue of POLA4
Follows, from another pathway: Binding of DNA polymerase alpha:primase at origin (in Activation of pre-replication complex)
Followed by: step 4

(4) Synthesis of 20 nucelotide primer at origin
RNA primer:origin duplex:DNA polymerase alpha:primase complex + dATP + dCTP + dGTP + dTTP => RNA primer:origin duplex:DNA primer
Takes place in: nucleoplasm
Catalysed by: DNA polymerase alpha:primase, DNA-directed DNA polymerase activity (EC 2.7.7.7)
Where:
  RNA primer:origin duplex:DNA primer = complex of DNA primer, RNA primer:origin duplex:DNA polymerase alpha:primase complex
Leads on, in another pathway, to: Binding of RFC (in Leading strand synthesis)

(5) MCM2-7 mediated fork unwinding
Replication Fork => Unwound Replication Fork
Takes place in: nucleoplasm
Catalysed by: MCM2-7, helicase activity
Follows, from another pathway: Loading of MCM2-7 (in Assembly of pre-replication complex)
Leads on, in another pathway, to: Leading strand synthesis; Lagging strand synthesis

Participating genes (35): LOC119267304, LOC119269937, LOC119272178, LOC119275171, LOC119277248, LOC119280118, LOC119283817, LOC119286230, LOC119287770, LOC119291191, LOC119295578, LOC119300058, LOC119307815, LOC119329741, LOC119330458, LOC119344655, LOC119348684, LOC119349115, LOC119349456, LOC119354964, LOC119364099, LOC119368963, TRIDC1AG041820, TRIDC1AG056430, TRIDC1BG047690, TRIDC3AG029290, TRIDC3AG054590, TRIDC3BG032660, TRIDC3BG061140, TRIDC3BG064780, TRIDC5AG023980, TRIDC5BG025140, TRIDC6AG054000, TRIDC6BG062850, TRIDC7BG056250